Glycerol degradation via glycerol kinase pathway in Exophiala oligosperma

Class: Polyol metabolism. Proteins placed by automatic annotation (unreviewed entries).

Other members. Genes: PV06_08131 (A0A0D2BPR6), PV06_07238 (A0A0D2BW66), PV06_08909 (A0A0D2D7I7)
